Pyrimidine salvage in Streptococcus agalactiae 2603VR

Genome GCF_000007265.1 (Bacilli); 9 of 11 orthologous groups present.

- Cdd, Cytidine deaminase (COG0295; EC 3.5.4.5): SAG_RS07500 (WP_000526762.1, 129 aa)
- Upp, Uracil phosphoribosyltransferase (COG0035; EC 2.4.2.9): SAG_RS10560 (WP_000514490.1, 209 aa)
- PyrR, Uracil phosphoribosyltransferase (COG2065; EC 2.4.2.9): SAG_RS09500 (WP_000823056.1, 173 aa)
- Udk, Uridine kinase (COG0572; EC 2.7.1.48): SAG_RS06905 (WP_001227823.1, 209 aa)
- NrdB, Ribonucleotide reductase beta subunit (COG0208; EC 1.17.4.1): SAG_RS04915 (WP_001192437.1, 336 aa), SAG_RS06865 (WP_000214845.1, 319 aa)
- NrdA, Ribonucleotide reductase alpha subunit (COG0209; EC 1.17.4.1): SAG_RS04925 (WP_000194382.1, 721 aa), SAG_RS06870 (WP_000053862.1, 719 aa)
- Tdk, Thymidine kinase (COG1435; EC 2.7.1.21): SAG_RS08115 (WP_000068109.1, 189 aa)
- Udp, Uridine phosphorylase (COG2820; EC 2.4.2.3): SAG_RS12885 (WP_001182060.1, 259 aa)
- URH1, Pyrimidine-specific ribonucleoside hydrolase (COG1957; EC 3.2.2.8): SAG_RS05465 (WP_001031097.1, 327 aa)
Not found in this genome: SsnA (COG0402), DeoA (COG0213)
